# Tyrosine metabolism - Glutamicibacter mysorens
KEGG pathway gmy00350
Organism: Glutamicibacter mysorens (Prokaryotes > Bacteria > Actinomycetota > Glutamicibacter)
Projected from a reference pathway through KEGG orthologs, so not all of it need apply to this organism.
Class: Metabolism > Amino acid metabolism

## Reactions
L-Tyrosine <=> 3-(4-Hydroxyphenyl)pyruvate. L-Tyrosine + 2-Oxoglutarate <=> 3-(4-Hydroxyphenyl)pyruvate + L-Glutamate (R00734, EC 2.6.1.1, 2.6.1.9). Catalysed by aspartate aminotransferase: XH9_13790; histidinol-phosphate aminotransferase: XH9_03135, XH9_11205, hisC (XH9_16690).
2-Hydroxy-5-carboxymethylmuconate semialdehyde <=> 5-Carboxymethyl-2-hydroxymuconate. 2-Hydroxy-5-carboxymethylmuconate semialdehyde + NAD+ + H2O <=> 5-Carboxymethyl-2-hydroxymuconate + NADH + H+ (R04418, EC 1.2.1.60). Catalysed by 5-carboxymethyl-2-hydroxymuconic-semialdehyde dehydrogenase: hpaE (XH9_02040).
Tyramine => 4-Hydroxyphenylacetaldehyde. Tyramine + H2O + Oxygen <=> 4-Hydroxyphenylacetaldehyde + Ammonia + Hydrogen peroxide (R02382, EC 1.4.3.21). Catalysed by primary-amine oxidase: XH9_12640.
Maleylpyruvate <=> 3-Fumarylpyruvate (R03868, EC 5.2.1.4). Catalysed by maleylpyruvate isomerase: XH9_02975, XH9_09220.
3-Fumarylpyruvate => Pyruvate + Fumarate. 3-Fumarylpyruvate + H2O <=> Fumarate + Pyruvate (R01085, EC 3.7.1.5). Catalysed by acylpyruvate hydrolase: XH9_03350.
2-Hydroxyhepta-2,4-dienedioate => 2,4-Dihydroxyhept-2-enedioate. 2-Hydroxyhepta-2,4-dienedioate + H2O <=> 2,4-Dihydroxyhept-2-enedioate (R06897, EC 4.2.1.-). Catalysed by 2-oxo-hept-3-ene-1,7-dioate hydratase: hpaH (XH9_05595).
2,4-Dihydroxyhept-2-enedioate => Succinate semialdehyde. Succinate semialdehyde + Pyruvate <=> 2,4-Dihydroxyhept-2-enedioate (R01647, EC 4.1.2.52). Catalysed by 4-hydroxy-2-oxoheptanedioate aldolase: XH9_05590.
Succinate semialdehyde => Succinate. Succinate semialdehyde + NAD+ + H2O <=> Succinate + NADH + H+ (R00713, EC 1.2.1.16). Catalysed by succinate-semialdehyde dehydrogenase / glutarate-semialdehyde dehydrogenase: XH9_01100, XH9_04755, XH9_09000, XH9_10195, XH9_12385.
Succinate semialdehyde => Succinate. Succinate semialdehyde + NADP+ + H2O <=> Succinate + NADPH + H+ (R00714, EC 1.2.1.16, 1.2.1.79). Catalysed by succinate-semialdehyde dehydrogenase / glutarate-semialdehyde dehydrogenase: XH9_01100, XH9_04755, XH9_09000, XH9_10195, XH9_12385.
2-Oxohept-3-enedioate => 2,4-Dihydroxyhept-2-enedioate. 2-Oxohept-3-enedioate + H2O <=> 2,4-Dihydroxyhept-2-enedioate (R04132, EC 4.2.1.-). Catalysed by 2-oxo-hept-3-ene-1,7-dioate hydratase: hpaH.
Dopamine => 3,4-Dihydroxyphenylacetaldehyde. Dopamine + H2O + Oxygen <=> 3,4-Dihydroxyphenylacetaldehyde + Ammonia + Hydrogen peroxide (R04300, EC 1.4.3.21). Catalysed by primary-amine oxidase: XH9_12640.
3,4-Dihydroxyphenylethyleneglycol <=> 3,4-Dihydroxymandelaldehyde. 3,4-Dihydroxyphenylethyleneglycol + NAD+ <=> 3,4-Dihydroxymandelaldehyde + NADH + H+ (R04880, EC 1.1.1.1). Catalysed by alcohol dehydrogenase, propanol-preferring: XH9_01115, adhP (XH9_07845).
